L-arginine biosynthesis in Bifidobacterium samirii

Class: Amino-acid biosynthesis. Proteins placed by automatic annotation (unreviewed entries).

Sub-pathway: N(2)-acetyl-L-ornithine from L-glutamate
Step 1 of 4: amino-acid N-acetyltransferase (EC 2.3.1.1); glutamate N-acetyltransferase (EC 2.3.1.35). Genes: argJ (D2E24_1154, A0A430FTR6)
  L-glutamate + acetyl-CoA = N-acetyl-L-glutamate + CoA + H(+) [RHEA:24292]
  N(2)-acetyl-L-ornithine + L-glutamate = N-acetyl-L-glutamate + L-ornithine [RHEA:15349]
Step 2 of 4: acetylglutamate kinase (EC 2.7.2.8). Genes: argB (D2E24_1153, A0A430FTR5)
  N-acetyl-L-glutamate + ATP = N-acetyl-L-glutamyl 5-phosphate + ADP [RHEA:14629]
Step 3 of 4: N-acetyl-gamma-glutamyl-phosphate reductase (EC 1.2.1.38). Genes: argC (D2E24_1155, A0A430FU04)
  N-acetyl-L-glutamate 5-semialdehyde + phosphate + NADP(+) = N-acetyl-L-glutamyl 5-phosphate + NADPH + H(+) [RHEA:21588]
Step 4 of 4: acetylornithine transaminase (EC 2.6.1.11). Genes: argD (D2E24_1152, A0A430FTS9)
  N(2)-acetyl-L-ornithine + 2-oxoglutarate = N-acetyl-L-glutamate 5-semialdehyde + L-glutamate [RHEA:18049]

Sub-pathway: carbamoyl phosphate from bicarbonate
Step 1 of 1: carbamoyl-phosphate synthase (glutamine-hydrolyzing) (EC 6.3.5.5). Genes: carA (D2E24_1824, A0A430FGR7)
  hydrogencarbonate + L-glutamine + 2 ATP + H2O = carbamoyl phosphate + L-glutamate + 2 ADP + phosphate + 2 H(+) [RHEA:18633]
  L-glutamine + H2O = L-glutamate + NH4(+) [RHEA:15889]
Step 1 of 1: carbamoyl-phosphate synthase (glutamine-hydrolyzing) (EC 6.3.5.5); carbamoyl-phosphate synthase (ammonia) (EC 6.3.4.16). Genes: carB (D2E24_1825, A0A430FGX4)
  hydrogencarbonate + L-glutamine + 2 ATP + H2O = carbamoyl phosphate + L-glutamate + 2 ADP + phosphate + 2 H(+) [RHEA:18633]
  hydrogencarbonate + NH4(+) + 2 ATP = carbamoyl phosphate + 2 ADP + phosphate + 2 H(+) [RHEA:18029]

Sub-pathway: L-arginine from L-ornithine and carbamoyl phosphate
Step 2 of 3: argininosuccinate synthase (EC 6.3.4.5). Genes: argG (D2E24_1149, A0A430FTS8)
  L-citrulline + L-aspartate + ATP = 2-(N(omega)-L-arginino)succinate + AMP + diphosphate + H(+) [RHEA:10932]
Step 3 of 3: argininosuccinate lyase (EC 4.3.2.1). Genes: argH (D2E24_1145, A0A430FTZ4)
  2-(N(omega)-L-arginino)succinate = fumarate + L-arginine [RHEA:24020]

Not placed at a step:
Other members. Genes: argR (D2E24_1150, A0A430FTU4)
